AGORA2 Parabacteroides merdae ERR2230111: Nucleotide salvage pathway
Organism: Parabacteroides merdae ERR2230111
3 reactions and 2 genes.
Reactions are grouped by the subsystem they have in other AGORA2 strains.

reaction | equation | compartment | EC | gene rule | PMID
GUAPRT: Guanine Phosphoribosyltransferase | Guanine + 5-Phospho-alpha-D-ribose 1-diphosphate => GMP + Diphosphate | cytoplasm | 2.4.2.22, 2.4.2.7, 2.4.2.8 | ERR2230111.contigs.RAST.CDS.399 | -
HXPRT: Hypoxanthine Phosphoribosyltransferase (Hypoxanthine) | Hypoxanthine + 5-Phospho-alpha-D-ribose 1-diphosphate => IMP + Diphosphate | cytoplasm | 2.4.2.8 | ERR2230111.contigs.RAST.CDS.399 | -
UPPRT: uracil phosphoribosyltransferase | 5-Phospho-alpha-D-ribose 1-diphosphate + uracil => Diphosphate + UMP | cytoplasm | 2.4.2.9 | ERR2230111.contigs.RAST.CDS.1188 and unknown gene | -

Genes: ERR2230111.contigs.RAST.CDS.399, ERR2230111.contigs.RAST.CDS.1188